L-histidine biosynthesis in Ruania alba

Class: Amino-acid biosynthesis. Proteins placed by automatic annotation (unreviewed entries).

Sub-pathway: L-histidine from 5-phospho-alpha-D-ribose 1-diphosphate
Step 1 of 9: ATP phosphoribosyltransferase (EC 2.4.2.17). Genes: hisG (SAMN04488554_1466, A0A1H5FW84)
  1-(5-phospho-beta-D-ribosyl)-ATP + diphosphate = 5-phospho-alpha-D-ribose 1-diphosphate + ATP [RHEA:18473]
Step 2 of 9: phosphoribosyl-ATP diphosphatase (EC 3.6.1.31). Genes: hisE (SAMN04488554_1465, A0A1H5FVZ3)
  1-(5-phospho-beta-D-ribosyl)-ATP + H2O = 1-(5-phospho-beta-D-ribosyl)-5'-AMP + diphosphate + H(+) [RHEA:22828]
Step 3 of 9: phosphoribosyl-AMP cyclohydrolase (EC 3.5.4.19); phosphoribosyl-ATP diphosphatase (EC 3.6.1.31). Genes: hisI (SAMN04488554_1686, A0A1H5GLM9)
  1-(5-phospho-beta-D-ribosyl)-5'-AMP + H2O = 1-(5-phospho-beta-D-ribosyl)-5-[(5-phospho-beta-D-ribosylamino)methylideneamino]imidazole-4-carboxamide [RHEA:20049]
  1-(5-phospho-beta-D-ribosyl)-ATP + H2O = 1-(5-phospho-beta-D-ribosyl)-5'-AMP + diphosphate + H(+) [RHEA:22828]
Step 4 of 9: 1-(5-phosphoribosyl)-5-[(5-phosphoribosylamino)methylideneamino]imidazole-4-carboxamide isomerase (EC 5.3.1.16). Genes: hisA (SAMN04488554_0965, A0A1H5EBV2)
  1-(5-phospho-beta-D-ribosyl)-5-[(5-phospho-beta-D-ribosylamino)methylideneamino]imidazole-4-carboxamide = 5-[(5-phospho-1-deoxy-D-ribulos-1-ylimino)methylamino]-1-(5-phospho-beta-D-ribosyl)imidazole-4-carboxamide [RHEA:15469]
Step 5 of 9: imidazole glycerol-phosphate synthase (EC 4.3.2.10). Genes: hisF (SAMN04488554_1690, A0A1H5GM61)
  5-[(5-phospho-1-deoxy-D-ribulos-1-ylimino)methylamino]-1-(5-phospho-beta-D-ribosyl)imidazole-4-carboxamide + L-glutamine = D-erythro-1-(imidazol-4-yl)glycerol 3-phosphate + 5-amino-1-(5-phospho-beta-D-ribosyl)imidazole-4-carboxamide + L-glutamate + H(+) [RHEA:24793]
Step 5 of 9: imidazole glycerol-phosphate synthase (EC 4.3.2.10); glutaminase (EC 3.5.1.2). Genes: hisH (SAMN04488554_0964, A0A1H5EC25)
  5-[(5-phospho-1-deoxy-D-ribulos-1-ylimino)methylamino]-1-(5-phospho-beta-D-ribosyl)imidazole-4-carboxamide + L-glutamine = D-erythro-1-(imidazol-4-yl)glycerol 3-phosphate + 5-amino-1-(5-phospho-beta-D-ribosyl)imidazole-4-carboxamide + L-glutamate + H(+) [RHEA:24793]
  L-glutamine + H2O = L-glutamate + NH4(+) [RHEA:15889]
Step 6 of 9: imidazoleglycerol-phosphate dehydratase (EC 4.2.1.19). Genes: hisB (SAMN04488554_0962, A0A1H5EBS7)
  D-erythro-1-(imidazol-4-yl)glycerol 3-phosphate = 3-(imidazol-4-yl)-2-oxopropyl phosphate + H2O [RHEA:11040]
Step 7 of 9: histidinol-phosphate transaminase (EC 2.6.1.9). Genes: hisC (SAMN04488554_0961, A0A1H5EBR4)
  L-histidinol phosphate + 2-oxoglutarate = 3-(imidazol-4-yl)-2-oxopropyl phosphate + L-glutamate [RHEA:23744]
Step 8 of 9: histidinol-phosphatase (EC 3.1.3.15). Genes: SAMN04488554_4187 (A0A1H5NC90)
  L-histidinol phosphate + H2O = L-histidinol + phosphate [RHEA:14465]
Step 9 of 9: histidinol dehydrogenase (EC 1.1.1.23). Genes: hisD (SAMN04488554_0959, A0A1H5EBE5)
  L-histidinol + 2 NAD(+) + H2O = L-histidine + 2 NADH + 3 H(+) [RHEA:20641]
